DTDP-L-rhamnose biosynthesis in Aureitalea marina

Class: Carbohydrate biosynthesis. Proteins placed by automatic annotation (unreviewed entries).

Member: dTDP-4-dehydrorhamnose 3,5-epimerase (EC 5.1.3.13). Genes: BST85_11685 (A0A2S7KTV6)
  dTDP-4-dehydro-6-deoxy-alpha-D-glucose = dTDP-4-dehydro-beta-L-rhamnose [RHEA:16969]
Member: dTDP-4-dehydrorhamnose reductase (EC 1.1.1.133). Genes: BST85_04945 (A0A2S7KNX1), BST85_11690 (A0A2S7KSC4)
  dTDP-beta-L-rhamnose + NADP(+) = dTDP-4-dehydro-beta-L-rhamnose + NADPH + H(+) [RHEA:21796]
